Regulon: Tp6g01570 targets
Species: Thellungiella parvula
Database: PlantRegMap
Method: promoter scan with the factor's binding motif, no further support

Genes with the motif in their promoter (239):
Tp1g00020, Tp1g00160, Tp1g00590, Tp1g02440, Tp1g06760, Tp1g06860, Tp1g06980, Tp1g07780, Tp1g08000, Tp1g08470, Tp1g08790, Tp1g11230, Tp1g11240, Tp1g11920, Tp1g13050, Tp1g15200, Tp1g15400, Tp1g15760, Tp1g16350, Tp1g19900, Tp1g19920, Tp1g21010, Tp1g21620, Tp1g21770, Tp1g22270,
Tp1g23730, Tp1g24250, Tp1g24300, Tp1g25200, Tp1g25710, Tp1g28140, Tp1g28500, Tp1g33080, Tp1g33680, Tp1g34820, Tp1g35430, Tp1g35790, Tp1g36320, Tp1g36600, Tp1g37340, Tp1g38820, Tp1g39330, Tp2g00430, Tp2g01150, Tp2g01380, Tp2g01800, Tp2g04030, Tp2g04040, Tp2g05090, Tp2g07440,
Tp2g07790, Tp2g08920, Tp2g09530, Tp2g11210, Tp2g14480, Tp2g14620, Tp2g16330, Tp2g16740, Tp2g18650, Tp2g18710, Tp2g19580, Tp2g22620, Tp2g23360, Tp2g23950, Tp2g24710, Tp2g25270, Tp2g25580, Tp2g25790, Tp2g26060, Tp2g26110, Tp2g27050, Tp2g28400, Tp2g29340, Tp3g01810, Tp3g02270,
Tp3g05290, Tp3g05660, Tp3g07430, Tp3g08360, Tp3g09600, Tp3g11240, Tp3g11380, Tp3g11440, Tp3g14240, Tp3g16150, Tp3g16210, Tp3g16840, Tp3g18830, Tp3g19340, Tp3g19540, Tp3g20050, Tp3g24570, Tp3g26880, Tp3g28220, Tp3g28970, Tp3g30310, Tp3g30320, Tp3g30880, Tp3g30950, Tp3g31340,
Tp3g33980, Tp4g00120, Tp4g00140, Tp4g03060, Tp4g06310, Tp4g06990, Tp4g10000, Tp4g13130, Tp4g14890, Tp4g17000, Tp4g17950, Tp4g18880, Tp4g18940, Tp4g19490, Tp4g22330, Tp4g23000, Tp4g23080, Tp4g23340, Tp4g23710, Tp4g25790, Tp4g25990, Tp4g26230, Tp4g27980, Tp4g28010, Tp4g29670,
Tp4g29900, Tp5g00030, Tp5g00220, Tp5g00920, Tp5g01180, Tp5g01310, Tp5g02270, Tp5g03140, Tp5g04000, Tp5g05460, Tp5g05640, Tp5g06400, Tp5g07030, Tp5g09110, Tp5g09510, Tp5g12850, Tp5g14000, Tp5g16060, Tp5g16270, Tp5g16820, Tp5g17100, Tp5g22310, Tp5g24110, Tp5g24860, Tp5g26970,
Tp5g27160, Tp5g27170, Tp5g29250, Tp5g29570, Tp5g30980, Tp5g32860, Tp5g33290, Tp5g33380, Tp5g34590, Tp5g35300, Tp5g35510, Tp6g02980, Tp6g04380, Tp6g05430, Tp6g05520, Tp6g05700, Tp6g05920, Tp6g07440, Tp6g08640, Tp6g12970, Tp6g15220, Tp6g15230, Tp6g16710, Tp6g18130, Tp6g18610,
Tp6g18660, Tp6g18910, Tp6g21110, Tp6g21960, Tp6g21970, Tp6g22000, Tp6g22290, Tp6g22530, Tp6g22920, Tp6g24270, Tp6g25300, Tp6g25410, Tp6g25520, Tp6g25740, Tp6g26190, Tp6g26200, Tp6g29590, Tp6g29820, Tp6g30270, Tp6g30690, Tp6g32870, Tp6g33240, Tp6g34760, Tp6g35340, Tp6g35530,
Tp6g36140, Tp6g36300, Tp6g36510, Tp6g36660, Tp6g37470, Tp6g40540, Tp7g02570, Tp7g04170, Tp7g06870, Tp7g11130, Tp7g12480, Tp7g13330, Tp7g14760, Tp7g15360, Tp7g16360, Tp7g17790, Tp7g18020, Tp7g18490, Tp7g19650, Tp7g21660, Tp7g22060, Tp7g23220, Tp7g25830, Tp7g26140, Tp7g26930,
Tp7g27540, Tp7g28080, Tp7g29210, Tp7g29550, Tp7g30180, Tp7g30270, Tp7g31240, Tp7g33900, Tp7g35120, Tp7g35230, Tp7g35320, Tp7g35890, Tp7g36790, Tp7g37410
